Organism: Amborella trichopoda
Source: AmborellaCyc enzyme list, placed on PMN pathways by enzyme name (computationally predicted pathway/genome database)

Steps:
1. S-adenosyl-L-methionine + (indol-3-yl)acetate => methyl (indol-3-yl)acetate + S-adenosyl-L-homocysteine (EC 2.1.1.278)
   enzyme: indole-3-acetate carboxyl methyltransferase, encoded by V1.0_SCAFFOLD00090.26
   follows step 2
2. methyl (indol-3-yl)acetate + H2O => H+ + (indol-3-yl)acetate + methanol (EC 3.1.1.1)
   no enzyme is linked to this step in the database

Genes (1): V1.0_SCAFFOLD00090.26

The pathway described above is: methyl indole-3-acetate interconversion

Identifier: PWY-6303
Synonyms: MeIAA interconversion; Methyl IAA biosynthesis
Pathway class: Auxin Biosynthesis; Metabolite Interconversion
Linked pathways: (indol-3-yl)acetate -> indole-3-acetate biosynthesis II
Evidence in the reference record: experimental
References: PMID 16169896, 18467465

Summary (from the reference record of this pathway):
Indole-3-acetic acid (IAA) is an abundant form of the potent phytohormone auxin. It affects many aspects of plant growth and development and also participates in responses to biotic and abiotic stimuli [PMID 15749753, 18541211]. IAA can be conjugated to a number of small molecules, including sugars and amino acids and it can be modified with additional functional groups, including a methyl group. All of these additions, including methylation, can affect the biological activity and biochemical properties of this important hormone [PMID 15749753]. The biological relevance of methyl IAA (MeIAA) is still under investigation. The addition of a methyl group to IAA converts it from an acid to a nonpolar compound and should enable it to cross membranes more easily. [PMID 18467465]. Some experiments suggest that MeIAA is an inactive form of IAA [PMID 18467465]. On the other hand, several studies have shown that the exogenous application of MeIAA can cause auxin-like phenotypic changes in plants, and, in some cases, the phenotypes are even stronger than when IAA is applied directly [PMID 16169896, 17926040]. Therefore, if MeIAA is inactive, this suggests that plants must have adequate levels of MeIAA methylesterase activity to convert exogenously applied MeIAA to IAA. Endogenous MeIAA, like methyl salicylate [PMID 17916738], may be a transport form of the hormone that is moved from its site of production to a site of auxin activity and then transformed into active IAA by methylesterases [PMID 18467465]. MeIAA is difficult to detect in plants [PMID 16169896, 18467465], and this compound only accumulates at very low levels in Arabidopsis [PMID 18367217] however it has been observed in a number of plant species (catalogued in KNApSAcK). In addition, the phenotypic effects caused by changes the levels of IAMT or MES activity in plants argue that this pathway is important for normal plant growth and development [PMID 16169896, 18467465]. Additional work will be needed to clarify the biological role of MeIAA and to identify the taxonomic distribution of this pathway that can reversibly methylate an important regulator of plant growth, development, and environmental response. Please note: Neither MeIAA nor MeIAA methylesterase activity have been experimentally verified in Populus trichocarpa or Picea glauca even though both have active IAA methyltransferases [PMID 17499822, 19369216]. However, it seems likely that the back reaction occurs. Notably, Populus trichocarpa and other Picea species do have predicted proteins with high similarity to the MeIAA methylesterase from Arabidopsis.
